NAD(+) biosynthesis in Lentibacillus persicus

Class: Cofactor biosynthesis. Proteins placed by automatic annotation (unreviewed entries).

Sub-pathway: nicotinate D-ribonucleotide from nicotinate
Step 1 of 1: nicotinate phosphoribosyltransferase (EC 6.3.4.21). Genes: SAMN05216238_106169 (A0A1I1WM70)
  5-phospho-alpha-D-ribose 1-diphosphate + nicotinate + ATP + H2O = nicotinate beta-D-ribonucleotide + ADP + phosphate + diphosphate [RHEA:36163]

Sub-pathway: deamido-NAD(+) from nicotinate D-ribonucleotide
Step 1 of 1: nicotinate-nucleotide adenylyltransferase (EC 2.7.7.18). Genes: nadD (SAMN05216238_102209, A0A1I1TC03)
  nicotinate beta-D-ribonucleotide + ATP + H(+) = deamido-NAD(+) + diphosphate [RHEA:22860]

Sub-pathway: NAD(+) from deamido-NAD(+) (ammonia route)
Step 1 of 1: NAD(+) synthase (EC 6.3.1.5). Genes: nadE (SAMN05216238_102267, A0A1I1TGU0)
  deamido-NAD(+) + NH4(+) + ATP = AMP + diphosphate + NAD(+) + H(+) [RHEA:21188]
